Organism: Arabidopsis thaliana
Source: MapMan bin assignment (MapMan store resource 532)

Genes assigned to this bin (4):
- AT5G08230 (tudor/PWWP/MBT domain protein)
- HUA2 (Tudor/PWWP/MBT domain-containing protein)
- AT2G48160 (Tudor/PWWP/MBT domain-containing protein)
- AT3G63070 (Tudor/PWWP/MBT domain-containing protein)

MapMan bin: RNA biosynthesis > transcriptional regulation > transcription factor (HUA2)
Identifier: 15.5.46
Parent bin: RNA biosynthesis > transcriptional regulation
